# Cell cycle organisation > DNA replication > initiation > MCM8-9 auxiliary complex > component MCM8

Organism: Triticum aestivum
Source: MapMan bin assignment (PLAZA 5.0)

Genes assigned to this bin (3):
- LOC123136317 (probable DNA helicase MCM8)
- LOC123182297 (probable DNA helicase MCM8)
- LOC123059428 (probable DNA helicase MCM8)

Identifier: 13.2.2.2.1
Parent bin: Cell cycle organisation > DNA replication > initiation > MCM8-9 auxiliary complex
